DUMP biosynthesis in Pseudanabaena biceps PCC 7429

Class: Pyrimidine metabolism. Proteins placed by automatic annotation (unreviewed entries).

Sub-pathway: dUMP from dCTP (dUTP route)
Step 2 of 2: dUTP diphosphatase (EC 3.6.1.23). Genes: dut (Pse7429DRAFT_2323, L8N050)
  dUTP + H2O = dUMP + diphosphate + H(+) [RHEA:10248]
